Organism: Arcticibacter tournemirensis. Proteins placed by automatic annotation (unreviewed entries).

Sub-pathway: D-xylulose 5-phosphate from L-arabinose (bacterial route)
Step 1 of 3: L-arabinose isomerase (EC 5.3.1.4). Genes: araA (F1649_20915, A0A5M9GNH1)
  beta-L-arabinopyranose = L-ribulose [RHEA:14821]
Step 2 of 3: ribulokinase (EC 2.7.1.16). Genes: F1649_20900 (A0A5M9GQ92)
  L-ribulose + ATP = L-ribulose 5-phosphate + ADP + H(+) [RHEA:22072]

Pathway: L-arabinose degradation via L-ribulose (carbohydrate degradation) in Arcticibacter tournemirensis.
